# Peroxisome - Camelus dromedarius (Arabian camel)
KEGG pathway cdk04146
Organism: Camelus dromedarius (Arabian camel) (Eukaryotes > Animals > Mammals > Artiodactyla)
Projected from a reference pathway through KEGG orthologs, so not all of it need apply to this organism.
Class: Cellular Processes > Transport and catabolism

Interactions and regulation (reference wiring, genes placed by orthology)
* Key: -> activation, -| inhibition, => induced expression, =| repressed expression, --- binding, -+- dissociation, ..> indirect effect, -/- lost interaction, ... state change.
* PEX1 is linked to PEX6 (relation type not given)
* PEX6 is linked to PEX26 (relation type not given)
* PEX7 is linked to PEX5L/PEX5 (relation type not given)
* PEX5L/PEX5 is linked to PEX14 (relation type not given)
* PEX13 is linked to PEX14 (relation type not given)

Genes
* IDH1 (105093551): isocitrate dehydrogenase [NADP] cytoplasmic [K00031; EC 1.1.1.42]
* IDH2 (105094685): isocitrate dehydrogenase [NADP], mitochondrial [K00031; EC 1.1.1.42]
* XDH (105095605): xanthine dehydrogenase/oxidase isoform X2 [K00106; EC 1.17.1.4, 1.17.3.2]
* ACOX3 (105103342): peroxisomal acyl-coenzyme A oxidase 3 isoform X1 [K00232; EC 1.3.3.6]
* ACOX1 (105105527): peroxisomal acyl-coenzyme A oxidase 1 isoform X2 [K00232; EC 1.3.3.6]
* DDO (105097102): D-aspartate oxidase [K00272; EC 1.4.3.1]
* DAO (105105351): D-amino-acid oxidase [K00273; EC 1.4.3.3]
* PIPOX (105088162): peroxisomal sarcosine oxidase [K00306; EC 1.5.3.1, 1.5.3.7]
* PAOX (105104593): peroxisomal N(1)-acetyl-spermine\/spermidine oxidase [K00308; EC 1.5.3.13]
* PHYH (105100655): phytanoyl-CoA dioxygenase, peroxisomal isoform X1 [K00477; EC 1.14.11.18]
* CRAT (105092550): carnitine O-acetyltransferase isoform X3 [K00624; EC 2.3.1.7]
* GNPAT (105102149): dihydroxyacetone phosphate acyltransferase [K00649; EC 2.3.1.42]
* BAAT (105086911): bile acid-CoA:amino acid N-acyltransferase [K00659; EC 2.3.1.65, 3.1.2.27, 3.1.2.2]
* AGPS (105098518): alkyldihydroxyacetonephosphate synthase, peroxisomal [K00803; EC 2.5.1.26]
* AGXT (105096182): LOW QUALITY PROTEIN: serine--pyruvate aminotransferase [K00830; EC 2.6.1.44, 2.6.1.45, 2.6.1.51]
* MVK (105105364): mevalonate kinase isoform X1 [K00869; EC 2.7.1.36]
* MLYCD (105089447): malonyl-CoA decarboxylase, mitochondrial [K01578; EC 4.1.1.9]
* HMGCL (105097288): hydroxymethylglutaryl-CoA lyase, mitochondrial isoform X1 [K01640; EC 4.1.3.4]
* HMGCLL1 (105102118): 3-hydroxymethyl-3-methylglutaryl-CoA lyase, cytoplasmic [K01640; EC 4.1.3.4]
* AMACR (105087013): alpha-methylacyl-CoA racemase [K01796; EC 5.1.99.4]
* ACSL1 (105084436): long-chain-fatty-acid--CoA ligase 1 isoform X1 [K01897; EC 6.2.1.3]
* ACSL6 (105090001): long-chain-fatty-acid--CoA ligase 6 isoform X1 [K01897; EC 6.2.1.3]
* ACSL5 (105091694): long-chain-fatty-acid--CoA ligase 5 [K01897; EC 6.2.1.3]
* ACSL4 (105093185): long-chain-fatty-acid--CoA ligase 4 isoform X1 [K01897; EC 6.2.1.3]
* ACSL3 (105106978): long-chain-fatty-acid--CoA ligase 3 [K01897; EC 6.2.1.3]
* NUDT13 (105092472): nucleoside diphosphate-linked moiety X motif 13 isoform X1 [K03426; EC 3.6.1.22]
* NUDT12 (105095399): peroxisomal NADH pyrophosphatase NUDT12 [K03426; EC 3.6.1.22]
* CAT (105106806): catalase [K03781; EC 1.11.1.6]
* SOD2 (105101763): superoxide dismutase 2 [K04564; EC 1.15.1.1]
* SOD1 (105086775): superoxide dismutase [Cu-Zn] [K04565; EC 1.15.1.1]
* 105096659: LOW QUALITY PROTEIN: superoxide dismutase [Cu-Zn]-like [K04565; EC 1.15.1.1]
* ABCD1 (105098706): ATP-binding cassette sub-family D member 1 isoform X1 [K05675; EC 7.6.2.4]
* ABCD2 (105089272): ATP-binding cassette sub-family D member 2 [K05676; EC 7.6.2.4]
* ABCD3 (105085225): ATP-binding cassette sub-family D member 3 isoform X5 [K05677; EC 7.6.2.4]
* ABCD4 (105086110): ATP-binding cassette sub-family D member 4 isoform X2 [K05678; EC 7.6.2.8]
* CROT (105087356): peroxisomal carnitine O-octanoyltransferase [K05940; EC 2.3.1.137]
* PEX2 (105088540): peroxisome biogenesis factor 2 [K06664; EC 2.3.2.27, 2.3.2.36]
* ACAA1 (105090693): 3-ketoacyl-CoA thiolase, peroxisomal [K07513; EC 2.3.1.16]
* EHHADH (105085864): peroxisomal bifunctional enzyme [K07514; EC 4.2.1.17, 1.1.1.35, 5.3.3.8]
* PECR (105088779): peroxisomal trans-2-enoyl-CoA reductase isoform X2 [K07753; EC 1.3.1.38]
* EPHX2 (105102229): bifunctional epoxide hydrolase 2 isoform X2 [K08726; EC 3.3.2.10, 3.1.3.76]
* SLC27A2 (105104702): very long-chain acyl-CoA synthetase [K08746; EC 6.2.1.-, 6.2.1.3]
* SCP2 (105090773): non-specific lipid-transfer protein [K08764; EC 2.3.1.176]
* ACOX2 (105089810): peroxisomal acyl-coenzyme A oxidase 2 isoform X1 [K10214; EC 1.17.99.3]
* 105102407: dehydrogenase/reductase SDR family member 4 [K11147; EC 1.1.-.-]
* PRDX5 (105101550): peroxiredoxin-5, mitochondrial isoform X2 [K11187; EC 1.11.1.24]
* HAO2 (105089476): hydroxyacid oxidase 2 isoform X1 [K11517; EC 1.1.3.15]
* HAO1 (105101308): hydroxyacid oxidase 1 [K11517; EC 1.1.3.15]
* ACOT8 (105087835): acyl-coenzyme A thioesterase 8 [K11992; EC 3.1.2.27]
* HACL1 (105096613): 2-hydroxyacyl-CoA lyase 1 isoform X1 [K12261; EC 4.1.2.63]
* HSD17B4 (105104293): peroxisomal multifunctional enzyme type 2 [K12405; EC 1.1.1.-, 4.2.1.107, 4.2.1.119]
* ECH1 (105103506): delta(3,5)-Delta(2,4)-dienoyl-CoA isomerase, mitochondrial [K12663; EC 5.3.3.21]
* DECR2 (105098427): peroxisomal 2,4-dienoyl-CoA reductase isoform X1 [K13237; EC 1.3.1.124]
* ECI2 (105099196): enoyl-CoA delta isomerase 2, mitochondrial isoform X3 [K13239; EC 5.3.3.8]
* NOS2 (105088198): nitric oxide synthase, inducible isoform X1 [K13241; EC 1.14.13.39]
* PMVK (105089049): phosphomevalonate kinase isoform X1 [K13273; EC 2.7.4.2]
* PRDX1 (105090869): peroxiredoxin-1 [K13279; EC 1.11.1.24]
* GSTK1 (105104498): glutathione S-transferase kappa 1 [K13299; EC 2.5.1.18]
* PEX16 (105106856): peroxin-16 [K13335]
* PEX3 (105092062): peroxisomal biogenesis factor 3 isoform X1 [K13336]
* PEX19 (105100136): peroxin-19 [K13337]
* PEX1 (105088752): peroxisome biogenesis factor 1 isoform X1 [K13338; EC 3.6.4.-]
* PEX6 (105088609): peroxisome biogenesis factor 6 [K13339; EC 3.6.4.-]
* PEX26 (105100733): peroxin-26 [K13340]
* PEX7 (105092036): peroxin-7 [K13341]
* PEX5L (105085917): PEX5-related protein isoform X1 [K13342]
* PEX5 (105098244): peroxisomal biogenesis factor 5 isoform X1 [K13342]
* PEX14 (105107016): peroxisomal membrane protein PEX14 [K13343]
* PEX13 (105097242): peroxin-13 [K13344]
* PEX12 (105097874): peroxisome assembly protein 12 isoform X1 [K13345]
* PEX10 (105105546): peroxisome biogenesis factor 10 isoform X1 [K13346; EC 2.3.2.27]
* PXMP2 (105104089): peroxisomal membrane protein 2 [K13347]
* MPV17 (105098541): protein Mpv17 [K13348]
* MPV17L2 (105101870): protein Mpv17 [K13348]
* MPV17L (105091379): Mpv17-like protein [K13349]
* PXMP4 (105091770): peroxisomal membrane protein 4 [K13350]
* PEX11A (105094674): peroxin-11A [K13351]
* PEX11B (105105883): peroxin-11B [K13352]
* PEX11G (105087557): peroxin-11C [K13353]
* SLC25A17 (105091916): solute carrier family 25 (peroxisomal adenine nucleotide transporter), member 17 [K13354]
* NUDT19 (105096706): LOW QUALITY PROTEIN: nucleoside diphosphate-linked moiety X motif 19 [K13355; EC 3.6.1.77]
* FAR1 (105086690): fatty acyl-CoA reductase 1 isoform X1 [K13356; EC 1.2.1.84]
* FAR2 (105103939): fatty acyl-CoA reductase 2 [K13356; EC 1.2.1.84]
* NUDT7 (105091794): peroxisomal coenzyme A diphosphatase NUDT7 [K17879; EC 3.6.1.77]
